# Protein homeostasis > autophagy > phagophore expansion > ATG8-phosphatidylethanolamine conjugation system > ubiquitin-fold protein (ATG8)

Organism: Carica papaya
Source: MapMan bin assignment (PLAZA 5.0)

Genes assigned to this bin (5):
Cpa.g.sc12.293, Cpa.g.sc152.20, Cpa.g.sc49.158, Cpa.g.sc67.78, Cpa.g.sc87.80

Identifier: 19.3.3.4.1
Parent bin: Protein homeostasis > autophagy > phagophore expansion > ATG8-phosphatidylethanolamine conjugation system
